Peptidyl-diphthamide biosynthesis in Lasius niger

Class: Protein modification. Proteins placed by automatic annotation (unreviewed entries).

Member: diphthine--ammonia ligase (EC 6.3.1.14). Genes: RF55_1854 (A0A0J7NZH9)
  diphthine-[translation elongation factor 2] + NH4(+) + ATP = diphthamide-[translation elongation factor 2] + AMP + diphosphate + H(+) [RHEA:19753]
Member: 2-(3-amino-3-carboxypropyl)histidine synthase (EC 2.5.1.108). Genes: RF55_159 (A0A0J7P5L8)
  L-histidyl-[translation elongation factor 2] + S-adenosyl-L-methionine = 2-[(3S)-amino-3-carboxypropyl]-L-histidyl-[translation elongation factor 2] + S-methyl-5'-thioadenosine + H(+) [RHEA:36783]
Member: diphthine methyl ester synthase (EC 2.1.1.314). Genes: RF55_11866 (A0A0J7KDU5)
  2-[(3S)-amino-3-carboxypropyl]-L-histidyl-[translation elongation factor 2] + 4 S-adenosyl-L-methionine = diphthine methyl ester-[translation elongation factor 2] + 4 S-adenosyl-L-homocysteine + 3 H(+) [RHEA:42652]
